A KEGG organism pathway
Organism: Mannheimia bovis (Prokaryotes > Bacteria > other Gammaproteobacteria > Mannheimia)
Genes are placed on KEGG's reference pathway by orthology. The organism may not use every step.

Reaction sequence 1
Step 1: UDP-N-acetyl-alpha-D-glucosamine => N-Acetyl-D-mannosamine. UDP-N-acetyl-alpha-D-glucosamine + H2O <=> N-Acetyl-D-mannosamine + UDP (R00414, EC 3.2.1.183). Catalysed by UDP-N-acetylglucosamine 2-epimerase (hydrolysing): neuC (ICJ55_05345).
Step 2: N-Acetyl-D-mannosamine => N-Acetylneuraminate. N-Acetylneuraminate + Orthophosphate <=> N-Acetyl-D-mannosamine + Phosphoenolpyruvate + H2O (R01804, EC 2.5.1.56). Catalysed by N-acetylneuraminate synthase: neuB (ICJ55_05335).
Step 3: N-Acetylneuraminate <=> CMP-N-acetylneuraminate. CTP + N-Acetylneuraminate <=> Diphosphate + CMP-N-acetylneuraminate (R01117, EC 2.7.7.43). Catalysed by N-acylneuraminate cytidylyltransferase: ICJ55_05340.

Reaction sequence 2
Step 1: UDP-N-acetyl-alpha-D-glucosamine <=> UDP-N-acetyl-D-mannosamine (R00420, EC 5.1.3.14). Catalysed by UDP-N-acetylglucosamine 2-epimerase (non-hydrolysing): wecB (ICJ55_01180).
Step 2: UDP-N-acetyl-D-mannosamine => UDP-N-acetyl-D-mannosaminouronate. UDP-N-acetyl-D-mannosamine + 2 NAD+ + H2O <=> UDP-N-acetyl-D-mannosaminouronate + 2 NADH + 2 H+ (R03317, EC 1.1.1.336). Catalysed by UDP-N-acetyl-D-mannosaminuronic acid dehydrogenase: wecC (ICJ55_01375).

Reaction sequence 3 (genes listed for only part of it)
Step 1: D-Glucose 1-phosphate => dTDP-glucose. Reaction R02328. No gene is listed for this step.
Step 2: dTDP-glucose => dTDP-4-oxo-6-deoxy-D-glucose. dTDP-glucose <=> dTDP-4-oxo-6-deoxy-D-glucose + H2O (R06513, EC 4.2.1.46). Catalysed by dTDP-glucose 4,6-dehydratase: rfbB (ICJ55_01205).
Step 3: dTDP-4-oxo-6-deoxy-D-glucose => dTDP-4-amino-4,6-dideoxy-D-galactose. dTDP-4-amino-4,6-dideoxy-D-galactose + 2-Oxoglutarate <=> dTDP-4-oxo-6-deoxy-D-glucose + L-Glutamate (R04438, EC 2.6.1.59). Catalysed by dTDP-4-amino-4,6-dideoxygalactose transaminase: rffA (ICJ55_01365).
Step 4: dTDP-4-amino-4,6-dideoxy-D-galactose => dTDP-4-acetamido-4,6-dideoxy-alpha-D-galactose. Acetyl-CoA + dTDP-4-amino-4,6-dideoxy-D-galactose <=> CoA + dTDP-4-acetamido-4,6-dideoxy-alpha-D-galactose (R10142, EC 2.3.1.210). Catalysed by dTDP-4-amino-4,6-dideoxy-D-galactose acyltransferase: rffC (ICJ55_01370).

Further reactions
* N-Acetyl-D-mannosamine 6-phosphate <=> N-Acetylneuraminate 9-phosphate. N-Acetylneuraminate 9-phosphate + Orthophosphate <=> N-Acetyl-D-mannosamine 6-phosphate + Phosphoenolpyruvate + H2O (R04435, EC 2.5.1.56). Catalysed by N-acetylneuraminate synthase: neuB.
* N-Glycoloyl-neuraminate <=> CMP-N-glycoloylneuraminate. CTP + N-Glycoloyl-neuraminate <=> Diphosphate + CMP-N-glycoloylneuraminate (R04215, EC 2.7.7.43). Catalysed by N-acylneuraminate cytidylyltransferase: ICJ55_05340.
* D-Glucose 1-phosphate <=> UDP-glucose. UTP + D-Glucose 1-phosphate <=> Diphosphate + UDP-glucose (R00289, EC 2.7.7.9). Catalysed by UTP--glucose-1-phosphate uridylyltransferase: galU (ICJ55_08290).
* N-Acetyl-alpha-D-glucosamine 1-phosphate => UDP-N-acetyl-alpha-D-glucosamine. UTP + N-Acetyl-alpha-D-glucosamine 1-phosphate <=> Diphosphate + UDP-N-acetyl-alpha-D-glucosamine (R00416, EC 2.7.7.23). Catalysed by bifunctional UDP-N-acetylglucosamine pyrophosphorylase / glucosamine-1-phosphate N-acetyltransferase: glmU (ICJ55_07440).

Other genes on the map
* galE (ICJ55_10535): UDP-glucose 4-epimerase GalE [K01784; EC 5.1.3.2]
* glf (ICJ55_01195): UDP-galactopyranose mutase [K01854; EC 5.4.99.9]
* ICJ55_02230: phospho-sugar mutase [K01840; EC 5.4.2.8]
* ICJ55_08295: phosphomannomutase CpsG [K01840; EC 5.4.2.8]

This pathway is O-Antigen nucleotide sugar biosynthesis - Mannheimia bovis.
KEGG pathway mbos00541
Class: Metabolism > Glycan biosynthesis and metabolism

Modules complete in this genome
* CMP-KDO biosynthesis, ribulose-5P => CMP-KDO (M00063)
* ADP-LDmanHep biosynthesis, sedoheptulose-7P => ADP-LDmanHep (M00064)
* CMP-Neu5Ac biosynthesis, bacteria, UDP-GlcNAc => CMP-Neu5Ac (M00922)
* UDP-ManNAcA biosynthesis, UDP-GlcNAc => UDP-ManNAcA (M01014)
